One subsystem of EMBL GEMs Microbulbifer variabilis ATCC 700307, a genome-scale metabolic model of Microbulbifer variabilis ATCC 700307: 3 reactions and 2 genes.
The model file names no subsystems; reactions are grouped by the subsystem or pathway that their identifiers have in BiGG, VMH, KEGG or MetaCyc, so a group may be only a fragment of its pathway.

1. Acetyl CoA C acyltransferase  decanoyl CoA, EC 2.3.1.16
   Acetyl-CoA + Decanoyl CoA <=> 3-Oxododecanoyl-CoA + CoA  (cytosol)

2. Acyl CoA dehydrogenase  2 methylbutnoyl CoA, EC 1.3.99.2
   O2 + 2 2-Methylbutanoyl-CoA => 2 H2O + 2 Trans-2-Methylbut-2-enoyl-CoA  (cytosol)
   Genes: G367_RS0108285 [WP_020412652_1] or G367_RS0116385 [WP_020414241_1]

3. Acyl CoA dehydrogenase  decanoyl CoA, EC 1.1.1, 1.3.99.3
   NAD+ + Decanoyl CoA <=> Trans-Dec-2-enoyl-CoA + H+ + NADH  (cytosol)
   Genes: G367_RS0116385 [WP_020414241_1]

Genes: G367_RS0108285, G367_RS0116385

Subsystem: Lipids